# RNA processing > pre-mRNA splicing > U2-type-intron-specific major spliceosome > U2 small nuclear ribonucleoprotein particle (snRNP) > pre-mRNA splicing factor (SPF30)

Organism: Triticum aestivum
Source: MapMan bin assignment (PLAZA 5.0)

Genes assigned to this bin (3):
- LOC123147611 (survival of motor neuron-related-splicing factor 30)
- LOC123157819 (survival of motor neuron-related-splicing factor 30)
- LOC123165310 (survival of motor neuron-related-splicing factor 30)

Identifier: 16.2.1.2.6
Parent bin: RNA processing > pre-mRNA splicing > U2-type-intron-specific major spliceosome > U2 small nuclear ribonucleoprotein particle (snRNP)
